Pathway: Butanoate metabolism - Rhodococcus globerulus
KEGG pathway rgo00650
Organism: Rhodococcus globerulus (Prokaryotes > Bacteria > Actinomycetota > Rhodococcus)
Projected from a reference pathway through KEGG orthologs, so not all of it need apply to this organism.
Class: Metabolism > Carbohydrate metabolism

GABA (gamma-Aminobutyrate) shunt (module M00027, complete in this genome)
1. L-Glutamate => 4-Aminobutanoate. L-Glutamate <=> 4-Aminobutanoate + CO2 (R00261, EC 4.1.1.15). Catalysed by glutamate decarboxylase: KYT97_06415, KYT97_12740.
2. 4-Aminobutanoate <=> Succinate semialdehyde. 4-Aminobutanoate + 2-Oxoglutarate <=> Succinate semialdehyde + L-Glutamate (R01648, EC 2.6.1.19). Catalysed by 4-aminobutyrate aminotransferase / (S)-3-amino-2-methylpropionate transaminase / 5-aminovalerate transaminase: gabT (KYT97_22370).
3. Succinate semialdehyde => Succinate. Succinate semialdehyde + NAD+ + H2O <=> Succinate + NADH + H+ (R00713, EC 1.2.1.16). Catalysed by succinate-semialdehyde dehydrogenase / glutarate-semialdehyde dehydrogenase: KYT97_16185, KYT97_16310, KYT97_20025, KYT97_22375, KYT97_23830. Alternatively: Succinate semialdehyde + NADP+ + H2O <=> Succinate + NADPH + H+ (R00714, EC 1.2.1.16, 1.2.1.79). Catalysed by succinate-semialdehyde dehydrogenase / glutarate-semialdehyde dehydrogenase: KYT97_16185, KYT97_16310, KYT97_20025, KYT97_22375, KYT97_23830.

Ketone body biosynthesis, acetyl-CoA => acetoacetate/3-hydroxybutyrate/acetone (module M00088, partly present)
1. Acetyl-CoA <=> Acetoacetyl-CoA. 2 Acetyl-CoA <=> CoA + Acetoacetyl-CoA (R00238, EC 2.3.1.9). Catalysed by acetyl-CoA C-acetyltransferase: KYT97_02280, KYT97_13385, KYT97_13935, KYT97_14225, KYT97_14455, KYT97_15980, KYT97_16090, KYT97_20645, KYT97_21560, KYT97_21655, KYT97_24350, KYT97_26650, KYT97_28550, KYT97_28940, KYT97_30345.
2. Acetoacetyl-CoA + Acetyl-CoA => (S)-3-Hydroxy-3-methylglutaryl-CoA. Reaction R01978. No gene is listed for this step.
3. (S)-3-Hydroxy-3-methylglutaryl-CoA => Acetoacetate + Acetyl-CoA. (S)-3-Hydroxy-3-methylglutaryl-CoA <=> Acetyl-CoA + Acetoacetate (R01360, EC 4.1.3.4). Catalysed by hydroxymethylglutaryl-CoA lyase: KYT97_04085, KYT97_04205, KYT97_21800.
4. Acetoacetate <=> (R)-3-Hydroxybutanoate. (R)-3-Hydroxybutanoate + NAD+ <=> Acetoacetate + NADH + H+ (R01361, EC 1.1.1.30). Catalysed by 3-hydroxybutyrate dehydrogenase: KYT97_23135.
5. From the product of step 3: Acetoacetate => Acetone. Reaction R01366. No gene is listed for this step.

Further reactions
  Acetoacetate <=> Acetoacetyl-CoA. Succinyl-CoA + Acetoacetate <=> Succinate + Acetoacetyl-CoA (R00410, EC 2.8.3.5). Catalysed by 3-oxoacid CoA-transferase subunit A: KYT97_09390, KYT97_14445, KYT97_16415, KYT97_30315; 3-oxoacid CoA-transferase subunit B: KYT97_09385, KYT97_14450, KYT97_30310.
  Acetoacetate => Acetoacetyl-CoA. ATP + Acetoacetate + CoA <=> AMP + Diphosphate + Acetoacetyl-CoA (R01357, EC 6.2.1.16). Catalysed by acetoacetyl-CoA synthetase: KYT97_18825.
  Methyl acetate => Methanol. Methyl acetate + H2O <=> Acetate + Methanol (R10705, EC 3.1.1.114). Catalysed by methyl acetate hydrolase: KYT97_23015.
  Succinate <=> Fumarate. Quinone + Succinate <=> Hydroquinone + Fumarate (R02164, EC 1.3.5.1). Catalysed by succinate dehydrogenase flavoprotein subunit: sdhA (KYT97_08590), KYT97_16515, KYT97_17585; succinate dehydrogenase iron-sulfur subunit: KYT97_08595, KYT97_16510, KYT97_17590; succinate dehydrogenase cytochrome b subunit: sdhC (KYT97_08580), KYT97_17580; succinate dehydrogenase membrane anchor subunit: KYT97_08585.
  Pyruvate => (S)-2-Acetolactate. (S)-2-Acetolactate + CO2 <=> 2 Pyruvate (R00226, EC 2.2.1.6). Catalysed by acetolactate synthase I/II/III large subunit: KYT97_05735, KYT97_06135, KYT97_25230; acetolactate synthase I/III small subunit: ilvN (KYT97_25225).
  (R)-Acetoin <=> (R,R)-Butane-2,3-diol. (R,R)-Butane-2,3-diol + NAD+ <=> (R)-Acetoin + NADH + H+ (R02946, EC 1.1.1.4). Catalysed by (R,R)-butanediol dehydrogenase / meso-butanediol dehydrogenase / diacetyl reductase: KYT97_19825, KYT97_27245; meso-butanediol dehydrogenase / (S,S)-butanediol dehydrogenase / diacetyl reductase: KYT97_22710.
  Diacetyl => (R)-Acetoin. (R)-Acetoin + NAD+ <=> Diacetyl + NADH + H+ (R02855, EC 1.1.1.303). Catalysed by (R,R)-butanediol dehydrogenase / meso-butanediol dehydrogenase / diacetyl reductase: KYT97_19825, KYT97_27245; meso-butanediol dehydrogenase / (S,S)-butanediol dehydrogenase / diacetyl reductase: KYT97_22710.
  Diacetyl => (S)-Acetoin. Diacetyl + NADH + H+ <=> (S)-Acetoin + NAD+ (R09078, EC 1.1.1.304). Catalysed by meso-butanediol dehydrogenase / (S,S)-butanediol dehydrogenase / diacetyl reductase: KYT97_22710.
  (S)-Acetoin <=> (S,S)-Butane-2,3-diol. (S,S)-Butane-2,3-diol + NAD+ <=> (S)-Acetoin + NADH + H+ (R03707, EC 1.1.1.76). Catalysed by meso-butanediol dehydrogenase / (S,S)-butanediol dehydrogenase / diacetyl reductase: KYT97_22710.
  Butanal => Butanoyl-CoA. Butanal + CoA + NAD+ <=> Butanoyl-CoA + NADH + H+ (R01172, EC 1.2.1.10). Catalysed by acetaldehyde dehydrogenase: KYT97_14730, KYT97_23110.
  Crotonoyl-CoA <=> (S)-3-Hydroxybutanoyl-CoA. (S)-3-Hydroxybutanoyl-CoA <=> Crotonoyl-CoA + H2O (R03026, EC 4.2.1.17). Catalysed by enoyl-CoA hydratase: KYT97_07045, KYT97_16365, KYT97_26935; 3-hydroxyacyl-CoA dehydrogenase / enoyl-CoA hydratase / 3-hydroxybutyryl-CoA epimerase: KYT97_21565.
  (S)-3-Hydroxybutanoyl-CoA <=> Acetoacetyl-CoA. (S)-3-Hydroxybutanoyl-CoA + NAD+ <=> Acetoacetyl-CoA + NADH + H+ (R01975, EC 1.1.1.35). Catalysed by 3-hydroxyacyl-CoA dehydrogenase: KYT97_18090; 3-hydroxyacyl-CoA dehydrogenase / enoyl-CoA hydratase / 3-hydroxybutyryl-CoA epimerase: KYT97_21565.
  (S)-3-Hydroxybutanoyl-CoA <=> Acetoacetyl-CoA. (S)-3-Hydroxybutanoyl-CoA + NADP+ <=> Acetoacetyl-CoA + NADPH + H+ (R01976, EC 1.1.1.157). Catalysed by 3-hydroxybutyryl-CoA dehydrogenase: KYT97_10750, KYT97_18090, KYT97_18830, KYT97_24000.
  (S)-3-Hydroxybutanoyl-CoA <=> (R)-3-Hydroxybutanoyl-CoA (R03276, EC 5.1.2.3). Catalysed by 3-hydroxyacyl-CoA dehydrogenase / enoyl-CoA hydratase / 3-hydroxybutyryl-CoA epimerase: KYT97_21565.
  (R)-3-Hydroxybutanoyl-CoA <=> Poly-beta-hydroxybutyrate. n (R)-3-Hydroxybutanoyl-CoA <=> Poly-beta-hydroxybutyrate + n CoA (R04254, EC 2.3.1.304). Catalysed by poly[(R)-3-hydroxyalkanoate] polymerase subunit PhaC: KYT97_14340.
  Vinylacetyl-CoA <=> Crotonoyl-CoA (R03031, EC 5.3.3.3). Catalysed by 4-hydroxybutyryl-CoA dehydratase / vinylacetyl-CoA-Delta-isomerase: KYT97_22845.
  4-Hydroxybutyryl-CoA <=> Crotonoyl-CoA. 4-Hydroxybutyryl-CoA <=> Crotonoyl-CoA + H2O (R10782, EC 4.2.1.120). Catalysed by 4-hydroxybutyryl-CoA dehydratase / vinylacetyl-CoA-Delta-isomerase: KYT97_22845.
  Succinyl-CoA <=> Succinate. Succinyl-CoA + Acetate <=> Acetyl-CoA + Succinate (R10343, EC 2.8.3.18). Catalysed by succinyl-CoA:acetate CoA-transferase: KYT97_17800.
  meso-2,3-Butanediol <=> (S)-Acetoin. meso-2,3-Butanediol + NAD+ <=> (S)-Acetoin + NADH + H+ (R10504, EC 1.1.1.-). Catalysed by (R,R)-butanediol dehydrogenase / meso-butanediol dehydrogenase / diacetyl reductase: KYT97_19825, KYT97_27245.
  meso-2,3-Butanediol <=> (R)-Acetoin. meso-2,3-Butanediol + NAD+ <=> (R)-Acetoin + NADH + H+ (R10505, EC 1.1.1.-). Catalysed by meso-butanediol dehydrogenase / (S,S)-butanediol dehydrogenase / diacetyl reductase: KYT97_22710.

Modules complete in this genome
  GABA (gamma-Aminobutyrate) shunt (M00027)
